Glutamate binding, activation of AMPA receptors and synaptic plasticity

Organism: Gallus gallus
Source: Reactome R-GGA-399721; GO: chemical synaptic transmission (GO:0007268)

Inferred computationally, by protein orthology, from the curated human pathway; names of forms and residue numbers follow that pathway's proteins.

Part of: Neurotransmitter receptors and postsynaptic signal transmission
Sub-pathways:
- Trafficking of AMPA receptors
- Activation of AMPA receptors

Evidence (PubMed): 19217372, 16713244, 16904750

Members (sub-pathways included) (14): AP2A2, AP2B1, AP2M1, AP2S1, GRIA1, GRIA2, GRIA3, GRIA4, GRIP1, GRIP2, NSF, PICK1, PRKCB, TSPAN7